Pathway: Methane metabolism - Bacillus anthracis H9401
KEGG pathway bax00680
Organism: Bacillus anthracis H9401 (Prokaryotes > Bacteria > Bacilli > Bacillus)
The steps and any description are KEGG's general ones. This genome's genes are matched to them by orthology.
Class: Metabolism > Energy metabolism

Methane is metabolized principally by methanotrophs and methanogens in the global carbon cycle. Methanotrophs consume methane as the only source of carbon, while methanogens produce methane as a metabolic byproduct. Methylotrophs, which are microorganisms that can obtain energy for growth by oxidizing one-carbon compounds, such as methanol and methane, are situated between methanotrophs and methanogens. Methanogens can obtain energy for growth by converting a limited number of substrates to methane under anaerobic conditions. Three types of methanogenic pathways are known: CO2 to methane, methanol to methane, and acetate to methane. Methanogens use 2-mercaptoethanesulfonate (CoM; coenzyme M) as the terminal methyl carrier in methanogenesis and have four enzymes for CoM biosynthesis. Coenzyme B-Coenzyme M heterodisulfide reductase (Hdr), requiring for the final reaction steps of methanogenic pathway, is divided into two types: cytoplasmic HdrABC in most methanogens and membrane-bound HdrED in Methanosarcina species. In methanotrophs and methyltrophs methane is oxidized to form formaldehyde, which is at the diverging point for further oxidation to CO2 for energy source and assimilation for biosynthesis. There are three pathways that convert formaldehyde to C2 or C3 compounds: serine pathway, ribulose monophosphate pathway, and xylulose monophosphate pathway. The first two pathways are found in prokaryotes and the third is found in yeast. As a special case of methylotrophs, various amines can be used as carbon sources in trimethylamine metabolism.

## Serine biosynthesis, glycerate-3P => serine (module M00020, partly present)
1) 3-Phospho-D-glycerate => 3-Phosphonooxypyruvate. 3-Phospho-D-glycerate + NAD+ <=> 3-Phosphonooxypyruvate + NADH + H+ (R01513, EC 1.1.1.95). Catalysed by D-3-phosphoglycerate dehydrogenase / 2-oxoglutarate reductase: H9401_3158.
2) 3-Phosphonooxypyruvate => O-Phospho-L-serine. O-Phospho-L-serine + 2-Oxoglutarate <=> 3-Phosphonooxypyruvate + L-Glutamate (R04173, EC 2.6.1.52). Catalysed by phosphoserine aminotransferase: H9401_3159.
3) O-Phospho-L-serine => L-Serine. Reaction R00582. No gene is listed for this step.

## Formaldehyde assimilation, ribulose monophosphate pathway (module M00345, partly present)
1) D-Ribulose 5-phosphate + Formaldehyde => D-arabino-Hex-3-ulose 6-phosphate. Reaction R05338. No gene is listed for this step.
2) D-arabino-Hex-3-ulose 6-phosphate => D-Fructose 6-phosphate. Reaction R05339. No gene is listed for this step.
3) D-Fructose 6-phosphate => D-Fructose 1,6-bisphosphate. ATP + D-Fructose 6-phosphate <=> ADP + D-Fructose 1,6-bisphosphate (R00756, EC 2.7.1.11). Catalysed by 6-phosphofructokinase 1: H9401_4622.
4) D-Fructose 1,6-bisphosphate <=> D-Glyceraldehyde 3-phosphate. D-Fructose 1,6-bisphosphate <=> Glycerone phosphate + D-Glyceraldehyde 3-phosphate (R01068, EC 4.1.2.13). Catalysed by fructose-bisphosphate aldolase, class II: H9401_2391, H9401_5321.

## Further reactions
Glycine => L-Serine. 5,10-Methylenetetrahydrofolate + Glycine + H2O <=> Tetrahydrofolate + L-Serine (R00945, EC 2.1.2.1). Catalysed by glycine hydroxymethyltransferase: H9401_5302.
2-Phospho-D-glycerate <=> Phosphoenolpyruvate. 2-Phospho-D-glycerate <=> Phosphoenolpyruvate + H2O (R00658, EC 4.2.1.11). Catalysed by enolase 1/2/3: H9401_5115.
Oxaloacetate => (S)-Malate. (S)-Malate + NAD+ <=> Oxaloacetate + NADH + H+ (R00342, EC 1.1.1.37). Catalysed by malate dehydrogenase: H9401_4615.
Acetate <=> Acetyl phosphate. ATP + Acetate <=> ADP + Acetyl phosphate (R00315, EC 2.7.2.1). Catalysed by acetate kinase: H9401_4664.
Acetyl phosphate <=> Acetyl-CoA. Acetyl-CoA + Orthophosphate <=> CoA + Acetyl phosphate (R00230, EC 2.3.1.8). Catalysed by phosphate acetyltransferase: H9401_5378.
Acetate <=> Acetyl-CoA. ATP + Acetate + CoA <=> AMP + Diphosphate + Acetyl-CoA (R00235, EC 6.2.1.1). Catalysed by acetyl-CoA synthetase: H9401_2429, H9401_4672, H9401_4691.
(2R)-3-Sulfolactate => 3-Sulfopyruvate. (2R)-3-Sulfolactate + NAD+ <=> 3-Sulfopyruvate + NADH + H+ (R07136, EC 1.1.1.37). Catalysed by malate dehydrogenase: H9401_4615.
D-Fructose 1,6-bisphosphate => D-Fructose 6-phosphate. D-Fructose 1,6-bisphosphate + H2O <=> D-Fructose 6-phosphate + Orthophosphate (R00762, EC 3.1.3.11). Catalysed by fructose-1,6-bisphosphatase II: H9401_4960, H9401_5319.
L-Serine => 5,10-Methylenetetrahydromethanopterin. L-Serine + 5,6,7,8-Tetrahydromethanopterin <=> 5,10-Methylenetetrahydromethanopterin + Glycine + H2O (R09099, EC 2.1.2.1). Catalysed by glycine hydroxymethyltransferase: H9401_5302.
2-Phospho-D-glycerate <=> 3-Phospho-D-glycerate (R01518, EC 5.4.2.11, 5.4.2.12). Catalysed by 2,3-bisphosphoglycerate-dependent phosphoglycerate mutase: H9401_1650, H9401_1970, H9401_2364, H9401_3692, H9401_4967; 2,3-bisphosphoglycerate-independent phosphoglycerate mutase: H9401_5116.
Formate => CO2. Formate + NAD+ <=> H+ + CO2 + NADH (R00519, EC 1.17.1.9). Catalysed by formate dehydrogenase major subunit: H9401_0560, H9401_3452.
S-(Hydroxymethyl)glutathione => S-Formylglutathione. S-(Hydroxymethyl)glutathione + NAD+ <=> S-Formylglutathione + NADH + H+ (R06983, EC 1.1.1.284). Catalysed by S-(hydroxymethyl)glutathione dehydrogenase / alcohol dehydrogenase: H9401_2986.
